# Protein homeostasis > ubiquitin-proteasome system > 26S proteasome > 20S core particle > beta-type components > component beta type-7

Organism: Vanilla planifolia
Source: MapMan bin assignment (PLAZA 5.0)

Genes assigned to this bin (1):
- HPP92_007594

Identifier: 19.2.5.1.2.7
Parent bin: Protein homeostasis > ubiquitin-proteasome system > 26S proteasome > 20S core particle > beta-type components
